A KEGG organism pathway
Organism: Rhodococcus indonesiensis (Prokaryotes > Bacteria > Actinomycetota > Rhodococcus)
Projected from a reference pathway through KEGG orthologs, so not all of it need apply to this organism.
Only part of this genome's gene assignments is listed here.

[Reactions]
  (3R)-2-(2-carboxyethyl)-3-methyl-6-oxocyclohex-1-ene-1-carboxyl-CoA => 9-Carboxy-6-methyl-3,7-dioxononanoyl-CoA. (3R)-2-(2-carboxyethyl)-3-methyl-6-oxocyclohex-1-ene-1-carboxyl-CoA + H2O <=> 9-Carboxy-6-methyl-3,7-dioxononanoyl-CoA (R13482, EC 4.1.-.-). Catalysed by COCHEA-CoA hydrolase alpha subunit: ipdA (ACM26Y_03620); COCHEA-CoA hydrolase beta subunit: ipdB (ACM26Y_03615).

Name of this pathway: Steroid degradation - Rhodococcus indonesiensis
KEGG pathway rio00984
Class: Metabolism > Xenobiotics biodegradation and metabolism
